A KEGG organism pathway
Organism: Streptomyces tsukubensis (Prokaryotes > Bacteria > Actinomycetota > Streptomyces)
Projected from a reference pathway through KEGG orthologs, so not all of it need apply to this organism.
Only part of this genome's gene assignments is listed here.

Genes
* B7R87_01725: methoxymalonate biosynthesis protein [K16025]
* B7R87_01745: polyketide synthase FkbB [K16375]
* B7R87_01740: polyketide synthase FkbC [K16376]
* B7R87_01755: pipecolate-incorporating enzyme [K16378]
* B7R87_01860: cytochrome P450 C-9 hydroxylase [K16379]

The pathway described above: Type I polyketide structures - Streptomyces tsukubensis
KEGG pathway stsu01052
Class: Metabolism > Metabolism of terpenoids and polyketides
